Organism: Capsella rubella

Inferred computationally, by protein orthology, from the curated rice pathway; names of forms and residue numbers follow that pathway's proteins.

Steps:

Step 1: Glycine hydroxymethyltransferase
Inputs: L-Ser + THF
Outputs: 5,10-methylene-THF + Gly + H2O
Compartment: cytosol
Enzyme or catalyst: Homologues of SHMT [mitochondrial matrix], glycine hydroxymethyltransferase activity (EC 2.1.2.1)
Where:
  L-Ser = L-serine zwitterion
  THF = (6S)-5,6,7,8-tetrahydrofolate(2-)
  5,10-methylene-THF = (6R)-5,10-methylenetetrahydrofolic acid
  Gly = glycine zwitterion
  Homologues of SHMT = any of Carubv10008636m, Carubv10008652m
Follows, from another pathway: dihydrofolate reductase
Leads on, in another pathway, to: folylpolyglutamate synthetase; Formate--tetrahydrofolate ligase; a 5,10-methylene-tetrahydrofolate+L-glutamate+ATP->a 5,10-methylene-tetrahydrofolate+phosphate+ADP

Genes (2): Carubv10008636m, Carubv10008652m

Pathway: Glycine biosynthesis I
Plant Reactome R-CRU-1119311; GO: glycine biosynthetic process (GO:0006545)

Part of: Amino acid biosynthesis